Fatty acid biosynthesis in Neisseria cinerea

Class: Lipid metabolism. Proteins placed by automatic annotation (unreviewed entries).

Member: enoyl-[acyl-carrier-protein] reductase (NADH) (EC 1.3.1.9). Genes: fabI (I6G28_08305, A0A7T3BLG0)
  a 2,3-saturated acyl-[ACP] + NAD(+) = a (2E)-enoyl-[ACP] + NADH + H(+) [RHEA:10240]
Member: beta-ketoacyl-[acyl-carrier-protein] synthase III (EC 2.3.1.180). Genes: fabH (I6G28_08610, A0A7T3BLL1)
  malonyl-[ACP] + acetyl-CoA + H(+) = 3-oxobutanoyl-[ACP] + CO2 + CoA [RHEA:12080]
Member: 3-oxoacyl-[acyl-carrier-protein] reductase (EC 1.1.1.100). Genes: fabG (I6G28_08635, A0A7T3BMZ8)
  a (3R)-hydroxyacyl-[ACP] + NADP(+) = a 3-oxoacyl-[ACP] + NADPH + H(+) [RHEA:17397]
Member: beta-ketoacyl-[acyl-carrier-protein] synthase I (EC 2.3.1.41); beta-ketoacyl-[acyl-carrier-protein] synthase II (EC 2.3.1.179). Genes: fabF (I6G28_08905, A0A7T3EUN4)
  a fatty acyl-[ACP] + malonyl-[ACP] + H(+) = a 3-oxoacyl-[ACP] + holo-[ACP] + CO2 [RHEA:22836]
  (9Z)-hexadecenoyl-[ACP] + malonyl-[ACP] + H(+) = 3-oxo-(11Z)-octadecenoyl-[ACP] + holo-[ACP] + CO2 [RHEA:55040]
Other members. Genes: acpP (I6G28_08900, A0A7T3BNA7), I6G28_01900 (A0A7T3EVZ2)
